Propanoyl-CoA degradation in Crossiella cryophila

Class: Metabolic intermediate metabolism. Proteins placed by automatic annotation (unreviewed entries).

Sub-pathway: succinyl-CoA from propanoyl-CoA
Step 3 of 3: methylmalonyl-CoA mutase (EC 5.4.99.2). Genes: HNR67_003144 (A0A7W7CBU4)
  (R)-methylmalonyl-CoA = succinyl-CoA [RHEA:22888]
